Organism: Neotabrizicola shimadae. Proteins placed by automatic annotation (unreviewed entries).

Member: L-rhamnose mutarotase (EC 5.1.3.32). Genes: rhaM (JO391_02075, A0A8G0ZZE0)
  alpha-L-rhamnose = beta-L-rhamnose [RHEA:25584]

Pathway: L-rhamnose metabolism (carbohydrate metabolism) in Neotabrizicola shimadae.
